Gut microbiome atlas model msp_1482: Ubiquinone and other terpenoid-quinone biosynthesis
Organism: unclassified Bacteroides (metagenomic species pangenome msp_1482)
8 reactions.
The model file names no subsystems; reactions are grouped by the subsystem or pathway that their identifiers have in BiGG, VMH, KEGG or MetaCyc, so a group may be only a fragment of its pathway.

1. L-Tyrosine:2-oxoglutarate aminotransferase (rxn00527), EC 2.6.1.1, 2.6.1.1, 2.6.1.9, 2.6.1.5, 2.6.1.57, 2.6.1.9
   2-Oxoglutarate + L-Tyrosine ⇌ L-Glutamate + p-hydroxyphenylpyruvate  (cytosol)

2. Chorismate hydroxymutase (rxn01258), EC 5.4.4.2, 5.4.99.6
   Chorismate ⇌ Isochorismate  (cytosol)

3. O-succinylbenzoate-CoA synthase (rxn02832), EC 4.2.1.-, 4.2.1.113
   SHCHC → H2O + Succinylbenzoate  (cytosol)

4. rxn03397, EC 2.1.1.-
   S-Adenosyl-L-methionine + 2-Octaprenyl-6-methoxy-1,4-benzoquinone → S-Adenosyl-homocysteine + H+ + 2-Octaprenyl-3-methyl-6-methoxy-1,4-benzoquinone  (cytosol)

5. rxn04673, EC 2.5.1.-
   1-4-Dihydroxy-2-naphthoate + Phytyl diphosphate → CO2 + PPi + H+ + Demethylphylloquinone  (cytosol)

6. rxn04674, EC 2.1.1.-
   S-Adenosyl-L-methionine + Demethylphylloquinone → S-Adenosyl-homocysteine + H+ + Vitamin K1  (cytosol)

7. rxn05024, EC 4.1.3.36
   H+ + Succinylbenzoyl-CoA → H2O + 1,4-Dihydroxy-2-naphthoyl-CoA  (cytosol)

8. s-adenosylmethione:2-demethylmenaquinol methyltransferase (rxn06831), EC 2.1.1.-
   S-Adenosyl-L-methionine + H+ + 2dmmq7 → S-Adenosyl-homocysteine + mql7  (cytosol)